Organism: Dictyostelium discoideum

Inferred computationally, by protein orthology, from the curated human pathway; names of forms and residue numbers follow that pathway's proteins.

Steps, following the curated links (steps without a link are placed after those that make their inputs):

Step 1. PRKDC phosphorylates DCLRE1C at DNA DSBs
Equation: p-T2609,S2612,T2638,T2647-PRKDC:XRCC5:XRCC6:p-S645-DCLRE1C:DNA DSB ends + ATP -> ADP + p-T2609,S2612,T2638,T2647-PRKDC:XRCC5:XRCC6:p-S516,S645-DCLRE1C:DNA DSB ends
Compartment: nucleoplasm
Catalysed by: p-T2609,S2612,T2638,T2647-PRKDC:XRCC5:XRCC6:p-S645-DCLRE1C:DNA DSB ends, protein serine/threonine kinase activity (active unit: phospho-dnapkcs) (EC 2.7.11.-)
Where:
  p-T2609,S2612,T2638,T2647-PRKDC:XRCC5:XRCC6:p-S645-DCLRE1C:DNA DSB ends = complex of p-T2609,S2612,T2638,T2647-PRKDC:XRCC5:XRCC6:DNA DSB ends, Ghost homologue of p-S645-DCLRE1C
  p-T2609,S2612,T2638,T2647-PRKDC:XRCC5:XRCC6:DNA DSB ends = complex of DNA double-strand break ends, 2 p-T2609,S2612,T2638,T2647-PRKDC:XRCC5:XRCC6 heterotrimer
  p-T2609,S2612,T2638,T2647-PRKDC:XRCC5:XRCC6 heterotrimer = complex of phospho-dnapkcs, XRCC5:XRCC6
  phospho-dnapkcs: with O-phospho-L-threonine at 2609, O-phospho-L-serine at 2612, O-phospho-L-threonine at 2638, O-phospho-L-threonine at 2647
  XRCC5:XRCC6 = complex of ku80, ku70
  p-T2609,S2612,T2638,T2647-PRKDC:XRCC5:XRCC6:p-S516,S645-DCLRE1C:DNA DSB ends = complex of Ghost homologue of p-S516,S645-DCLRE1C, p-T2609,S2612,T2638,T2647-PRKDC:XRCC5:XRCC6:DNA DSB ends
PMID: 16914548, 16093244, 16600297, 11955432
Leads to: step 2

Step 2. DCLRE1C (ARTEMIS) processes DNA DSB ends
Equation: p-T2609,S2612,T2638,T2647-PRKDC:XRCC5:XRCC6:p-S516,S645-DCLRE1C:DNA DSB ends -> p-T2609,S2612,T2638,T2647-PRKDC:XRCC5:XRCC6:p-S516,S645-DCLRE1C:Trimmed DNA DSB ends
Compartment: nucleoplasm
Catalysed by: p-T2609,S2612,T2638,T2647-PRKDC:XRCC5:XRCC6:p-S516,S645-DCLRE1C:DNA DSB ends, endonuclease activity
Where:
  p-T2609,S2612,T2638,T2647-PRKDC:XRCC5:XRCC6:p-S516,S645-DCLRE1C:Trimmed DNA DSB ends = complex of Trimmed DNA DSB ends, Ghost homologue of p-S516,S645-DCLRE1C, 2 p-T2609,S2612,T2638,T2647-PRKDC:XRCC5:XRCC6 heterotrimer
PMID: 16914548, 16093244, 16874298, 25818648, 11955432
Leads to: step 3

Step 3. TDP1 and TDP2 process unligatable DSB ends
Equation: p-T2609,S2612,T2638,T2647-PRKDC:XRCC5:XRCC6:p-S516,S645-DCLRE1C:Trimmed DNA DSB ends -> p-T2609,S2612,T2638,T2647-PRKDC:XRCC5:XRCC6:p-S516,S645-DCLRE1C:Ligatable DNA DSB ends
Compartment: nucleoplasm
Catalysed by: (TDP1,TDP2), phosphoric diester hydrolase activity (EC 3.1.4)
Where:
  p-T2609,S2612,T2638,T2647-PRKDC:XRCC5:XRCC6:p-S516,S645-DCLRE1C:Ligatable DNA DSB ends = complex of Ligatable DNA DSB ends, Ghost homologue of p-S516,S645-DCLRE1C, 2 p-T2609,S2612,T2638,T2647-PRKDC:XRCC5:XRCC6 heterotrimer
  (TDP1,TDP2) = any of TDP1 (DDB_G0273125), TDP2 (DDB_G0269692)
PMID: 19505854, 24236237, 12023295, 23505375, 25841101

Step 4. Association of DNA-PKcs with Ku-bound ends of DNA double-strand breaks - synapsis
Equation: XRCC5:XRCC6:DNA DSBs + 2 dnapkcs -> PRKDC:XRCC5:XRCC6:DNA DSB ends
Compartment: nucleoplasm
Where:
  XRCC5:XRCC6:DNA DSBs = complex of DNA double-strand break ends, 2 XRCC5:XRCC6
  PRKDC:XRCC5:XRCC6:DNA DSB ends = complex of 2 PRKDC:XRCC5:XRCC6 heterotrimer, DNA double-strand break ends
  PRKDC:XRCC5:XRCC6 heterotrimer = complex of XRCC5:XRCC6, dnapkcs
PMID: 8422676, 10572166
Leads to: step 5

Step 5. DNA-PKcs autophosphorylates
Equation: ATP + PRKDC:XRCC5:XRCC6:DNA DSB ends -> ADP + p-T2609,S2612,T2638,T2647-PRKDC:XRCC5:XRCC6:DNA DSB ends
Compartment: nucleoplasm
Catalysed by: PRKDC:XRCC5:XRCC6:DNA DSB ends, protein serine/threonine kinase activity (EC 2.7.11.-)
PMID: 12231622, 12897153, 12186630

Step 6. POLL or POLM extends aligned DNA DSB ends to fill gaps
Equation: p-T2609,S2612,T2638,T2647-PRKDC:XRCC5:XRCC6:p-S516,S645-DCLRE1C:XRCC4:LIG4:NHEJ1:POLL,POLM:Ligatable DNA DSB ends + dNTP -> p-T2609,S2612,T2638,T2647-PRKDC:XRCC5:XRCC6:p-S516,S645-DCLRE1C:XRCC4:LIG4:NHEJ1:POLL,POLM:Extended ligatable DNA DSB ends + PPi
Compartment: nucleoplasm
Catalysed by: p-T2609,S2612,T2638,T2647-PRKDC:XRCC5:XRCC6:p-S516,S645-DCLRE1C:XRCC4:LIG4:NHEJ1:POLL,POLM:Ligatable DNA DSB ends, DNA-directed DNA polymerase activity (EC 2.7.7.7)
Where:
  p-T2609,S2612,T2638,T2647-PRKDC:XRCC5:XRCC6:p-S516,S645-DCLRE1C:XRCC4:LIG4:NHEJ1:POLL,POLM:Ligatable DNA DSB ends = complex of Ligatable DNA DSB ends, Ghost homologue of p-S516,S645-DCLRE1C, XRCC4:LIG4, Ghost homologue of POLL,POLM, 2 p-T2609,S2612,T2638,T2647-PRKDC:XRCC5:XRCC6 heterotrimer, NHEJ1
  XRCC4:LIG4 = complex of LIG4, XRCC4 homodimer
  XRCC4 homodimer = complex of 2 XRCC4
  NHEJ1 = complex of 2 NHEJ1 (DDB_G0284785)
  dNTP = 2'-deoxyribonucleoside triphosphate
  p-T2609,S2612,T2638,T2647-PRKDC:XRCC5:XRCC6:p-S516,S645-DCLRE1C:XRCC4:LIG4:NHEJ1:POLL,POLM:Extended ligatable DNA DSB ends = complex of Extended ligatable DNA DSB ends, Ghost homologue of p-S516,S645-DCLRE1C, XRCC4:LIG4, Ghost homologue of POLL,POLM, 2 p-T2609,S2612,T2638,T2647-PRKDC:XRCC5:XRCC6 heterotrimer, NHEJ1
PMID: 14561766, 15451442, 16061182, 18397950, 12077346

Members (8): DDB_G0269692, DDB_G0273125, DDB_G0284785, dnapkcs, ku70, ku80, lig4, xrcc4

These steps make up the pathway: Nonhomologous End-Joining (NHEJ)
Reactome R-DDI-5693571; GO: double-strand break repair via nonhomologous end joining (GO:0006303)

Part of: DNA Double-Strand Break Repair

PMID: 19001859, 10959836, 10802669, 10757784, 23306437, 11493912, 14561766, 15451442, 23727112, 11955432, 12364621, 11030616, 16093244, 22373579, 12607005, 12509254, 15790808, 16914548, 17525340, 8422676, 22529269, 23505375, 17470781, 22179609, 23333306, 10572166, 12077346, 16439205, 15574327, 25512557, 12023295, 16377563, 21293379